Citrulline-nitric oxide cycle

Organism: Ananas comosus
Source: Plant Reactome R-ACO-5633340; GO: nitric oxide biosynthetic process (GO:0006809)

Inferred computationally, by protein orthology, from the curated rice pathway; names of forms and residue numbers follow that pathway's proteins.

Part of: Amino acid metabolism

Steps (the source gives no order; links and order are inferred where one step's product is used by another):

(1) L-arginine+NADPH+H++oxygen->L-citrulline+nitric oxide+NADP++H2O
Inputs: L-Arg + NADPH + H+ + O2
Outputs: L-Cit + NO + NADP+ + H2O
Takes place in: plastid stroma
Enzyme or catalyst: LOC109727419, nitric-oxide synthase activity (EC 1.14.13.39)
Where:
  L-Arg = L-argininium(1+)
  L-Cit = L-citrulline zwitterion
  NO = nitric oxide
Leads to: step 2

(2) Conversion of L-citrulline to L-argininosuccinate
Inputs: L-Asp + L-Cit + ATP
Outputs: N-(L-Arginino)succinate + PPi + adenosine 5'-monophosphate
Takes place in: plastid stroma
Enzyme or catalyst: LOC109723268, argininosuccinate synthase activity (EC 6.3.4.5)
Where:
  L-Asp = L-aspartate(1-)
  N-(L-Arginino)succinate = (N(omega)-L-arginino)succinate(1-)
Follows, from another pathway: Conversion of L-Ornithine to L-citrulline (in Arginine biosynthesis)

Members (2): LOC109723268, LOC109727419